Organism: Lonicera japonica
Source: MapMan bin assignment (PLAZA 5.0)

Genes assigned to this bin (1):
- Lj5A154G73

MapMan bin: RNA biosynthesis > RNA polymerase II-dependent transcription > transcription initiation > TFIIh basal transcription factor complex > CAK kinase module > cyclin-dependent kinase component
Identifier: 15.3.3.5.2.2
Parent bin: RNA biosynthesis > RNA polymerase II-dependent transcription > transcription initiation > TFIIh basal transcription factor complex > CAK kinase module
